Organism: Nocardioides pocheonensis. Proteins placed by automatic annotation (unreviewed entries).

Member: phosphogluconate dehydratase (EC 4.2.1.12). Genes: edd (EFL26_16295, A0A3N0GLE4)
  6-phospho-D-gluconate = 2-dehydro-3-deoxy-6-phospho-D-gluconate + H2O [RHEA:17277]

Pathway: Entner-Doudoroff pathway (carbohydrate metabolism) in Nocardioides pocheonensis.
